CTP biosynthesis via de novo pathway in Enterovirga rhinocerotis

Class: Pyrimidine metabolism. Proteins placed by automatic annotation (unreviewed entries).

Sub-pathway: UDP from UMP (UMPK route)
Step 1 of 1: UMP kinase (EC 2.7.4.22). Genes: pyrH (EV668_0843, A0A4R7C5C5)
  UMP + ATP = UDP + ADP [RHEA:24400]

Sub-pathway: CTP from UDP
Step 2 of 2: CTP synthase (glutamine hydrolyzing) (EC 6.3.4.2). Genes: pyrG (EV668_1264, A0A4R7C9H4)
  UTP + L-glutamine + ATP + H2O = CTP + L-glutamate + ADP + phosphate + 2 H(+) [RHEA:26426]
  UTP + NH4(+) + ATP = CTP + ADP + phosphate + 2 H(+) [RHEA:16597]
  L-glutamine + H2O = L-glutamate + NH4(+) [RHEA:15889]
